# TSR2
Organism: Homo sapiens
Evidence: text mining, prediction, high-throughput screens or automatic expansion of pathway diagrams; not curated as such by hand
Identifier: Q969E8
Protein name: Pre-rRNA-processing protein TSR2 homolog

Text-mined or predicted regulation:
- Transcription factors without a cited paper, each regulates transcription of TSR2: CEBPA, CTCF, E2F4, ETS1 [PAZAR, DoRothEA confidence D]